# Non-homologous end-joining - Sander vitreus (walleye)
KEGG pathway svit03450
Organism: Sander vitreus (walleye) (Eukaryotes > Animals > Fishes > other Teleostei)
The steps and any description are KEGG's general ones. This genome's genes are matched to them by orthology.
Only part of this genome's gene assignments is listed here.
Class: Genetic Information Processing > Replication and repair

[Genes]
* poll (144534776): DNA polymerase lambda [K03512; EC 2.7.7.7, 4.2.99.-]
* 144526164: flap endonuclease-1 [K04799; EC 3.1.-.-]
* fen1 (144536937): flap endonuclease-1 [K04799; EC 3.1.-.-]
